Ubiquinone biosynthesis in Cuscuta campestris

Class: Cofactor biosynthesis. Proteins placed by automatic annotation (unreviewed entries).

Member: 2-methoxy-6-polyprenyl-1,4-benzoquinol methylase (EC 2.1.1.201). Genes: COQ5 (CCAM_LOCUS8812, A0A484KXH0), COQ5 (CCAM_LOCUS40361, A0A484NB81)
  a 2-methoxy-6-(all-trans-polyprenyl)benzene-1,4-diol + S-adenosyl-L-methionine = a 5-methoxy-2-methyl-3-(all-trans-polyprenyl)benzene-1,4-diol + S-adenosyl-L-homocysteine + H(+) [RHEA:28286]
Member: 3-demethylubiquinol 3-O-methyltransferase (EC 2.1.1.64); polyprenyldihydroxybenzoate methyltransferase (EC 2.1.1.114). Genes: COQ3 (CCAM_LOCUS27245, A0A484MA52)
  a 3-demethylubiquinol + S-adenosyl-L-methionine = a ubiquinol + S-adenosyl-L-homocysteine + H(+) [RHEA:44380]
  a 3-demethylubiquinone + S-adenosyl-L-methionine = a ubiquinone + S-adenosyl-L-homocysteine [RHEA:81215]
  a 3,4-dihydroxy-5-(all-trans-polyprenyl)benzoate + S-adenosyl-L-methionine = a 4-hydroxy-3-methoxy-5-(all-trans-polyprenyl)benzoate + S-adenosyl-L-homocysteine + H(+) [RHEA:44452]
Member: 4-hydroxy-3-methoxy-5-polyprenylbenzoate decarboxylase (EC 4.1.1.130). Genes: CCAM_LOCUS8417 (A0A484KL04), CCAM_LOCUS6298 (A0A484KR50)
  a 4-hydroxy-3-methoxy-5-(all-trans-polyprenyl)benzoate + H(+) = a 2-methoxy-6-(all-trans-polyprenyl)phenol + CO2 [RHEA:81179]
Other members. Genes: CCAM_LOCUS34351 (A0A484MUD8), CCAM_LOCUS34270 (A0A484MXG1)
